AMP biosynthesis via salvage pathway in Porphyromonas catoniae ATCC 51270

Class: Purine metabolism. Proteins placed by automatic annotation (unreviewed entries).

Sub-pathway: AMP from ADP
Step 1 of 1: adenylate kinase (EC 2.7.4.3). Genes: adk (HMPREF0636_0664, Z4WTY8)
  AMP + ATP = 2 ADP [RHEA:12973]
